Pathway: Natural killer cell mediated cytotoxicity - Rhinopithecus roxellana (golden snub-nosed monkey)
KEGG pathway rro04650
Organism: Rhinopithecus roxellana (golden snub-nosed monkey) (Eukaryotes > Animals > Mammals > Primates)
Derived from the reference map by orthology, which does not show that the pathway is active here.
Class: Organismal Systems > Immune system

Natural killer (NK) cells are lymphocytes of the innate immune system that are involved in early defenses against both allogeneic (nonself) cells and autologous cells undergoing various forms of stress, such as infection with viruses, bacteria, or parasites or malignant transformation. Although NK cells do not express classical antigen receptors of the immunoglobulin gene family, such as the antibodies produced by B cells or the T cell receptor expressed by T cells, they are equipped with various receptors whose engagement allows them to discriminate between target and nontarget cells. Activating receptors bind ligands on the target cell surface and trigger NK cell activation and target cell lysis. However Inhibitory receptors recognize MHC class I molecules (HLA) and inhibit killing by NK cells by overruling the actions of the activating receptors. This inhibitory signal is lost when the target cells do not express MHC class I and perhaps also in cells infected with virus, which might inhibit MHC class I exprssion or alter its conformation. The mechanism of NK cell killing is the same as that used by the cytotoxic T cells generated in an adaptive immune response; cytotoxic granules are released onto the surface of the bound target cell, and the effector proteins they contain penetrate the cell membrane and induce programmed cell death.

Interactions and regulation (reference wiring, genes placed by orthology)
- Key: -> activation, -| inhibition, => induced expression, =| repressed expression, --- binding, -+- dissociation, ..> indirect effect, -/- lost interaction, ... state change.
- the complex of KLRD1 + KLRC1 -> PTPN6; PTPN11
- PTPN11 -| VAV2/VAV1/VAV3; LCP2; LAT/LAT2 (dephosphorylation)
- LCP2 -> GRB2
- GRB2 -> SOS1/SOS2
- SOS1/SOS2 -> HRAS/KRAS/NRAS
- HRAS/KRAS/NRAS -> BRAF/RAF1/ARAF
- BRAF/RAF1/ARAF -> MAP2K1/MAP2K2 (phosphorylation)
- MAP2K1/MAP2K2 -> MAPK1/MAPK3 (phosphorylation)
- MAPK1/MAPK3 ..> TNF; CSF2; IFNG
- IFNG -> IFNGR1/IFNGR2; IFNAR1 group (IFNAR1, IFNAR2, IFNGR1, IFNGR2)
- IFNGR1/IFNGR2 ..> FAS
- IFNAR1 group ..> TNFSF10
- TNFSF10 -> TNFRSF10A/TNFRSF10B
- VAV2/VAV1/VAV3 -> RAC1/RAC2/RAC3
- RAC1/RAC2/RAC3 -> PAK1
- PAK1 -> MAP2K1/MAP2K2 (phosphorylation)
- LAT/LAT2 -> GRB2
- PTPN6 -| VAV2/VAV1/VAV3; LCP2; LAT/LAT2 (dephosphorylation)
- ICAM1/ICAM2 -> the complex of ITGAL + ITGB2
- ICAM1/ICAM2 -> the complex of ITGB2 + ITGAL
- the complex of ITGB2 + ITGAL -> PTK2B; VAV2/VAV1/VAV3
- PTK2B -> RAC1/RAC2/RAC3
- LCK -> TYROBP (phosphorylation)
- TYROBP -> 104661474 [ZAP70]; SYK
- TYROBP --- the complex of KLRD1 + 104668623 [KLRC2_3]/104668625 [KLRC2_3]; NCR2
- SYK -> PIK3CD group (PIK3CD, PIK3CB, PIK3CA, PIK3R3, PIK3R1, PIK3R2); SHC1/SHC3/SHC4
- SYK -> LCP2; LAT/LAT2; LAT (phosphorylation)
- SHC1/SHC3/SHC4 -> GRB2
- PIK3CD group -> RAC1/RAC2/RAC3
- LAT -> GRB2; PLCG1/PLCG2
- 104661474 [ZAP70] -> PIK3CD group; SHC1/SHC3/SHC4
- 104661474 [ZAP70] -> LCP2; LAT/LAT2; LAT (phosphorylation)
- SH3BP2 --- VAV2/VAV1/VAV3; PLCG1/PLCG2
- PLCG1/PLCG2 -> VAV2/VAV1/VAV3
- 104664696 [IGH]/104674294 [IGH]/104677074 [IGH] -> 104671953 [FCGR3]
- FYN -> TYROBP; FCER1G; CD247 (phosphorylation)
- CD247 -> 104661474 [ZAP70]; SYK
- CD247 --- NCR1; 104671953 [FCGR3]; NCR3
- FCER1G -> 104661474 [ZAP70]; SYK
- FCER1G --- NCR1; 104671953 [FCGR3]; NCR3
- RAET1E/RAET1G/104676270 [RAET1] -> 104668621 [KLRK1]
- 104661906 [MIC]/104656725 [MIC] -> 104668621 [KLRK1]
- ULBP3 group (ULBP3, 104663743 [ULBP], 104678340 [ULBP], 104678341 [ULBP], 104676273 [ULBP], 104678356 [ULBP], 115897035 [ULBP], 115897046 [ULBP], 104663744 [ULBP]) -> 104668621 [KLRK1]
- CD48 -> CD244
- CD244 -> SH2D1B; SH2D1A; LAT
- SH2D1A -> FYN
- FYN -> CD244 (phosphorylation)
- HCST -> PLCG1/PLCG2; PIK3CD group; GRB2
- HCST --- 104668621 [KLRK1]
- PPP3CC group (PPP3CC, PPP3CA, PPP3CB, PPP3R1, PPP3R2, 104653917 [PPP3R]) -> NFATC2/NFATC1 (dephosphorylation)
- NFATC2/NFATC1 ..> TNF; CSF2
- IFNG group (IFNG, IFNA8, IFNA6, IFNB1, 104670273 [IFNA], 104670276 [IFNA], 104670280 [IFNA], 104670290 [IFNA], 104670292 [IFNA], 104680728 [IFNA], 115893964 [IFNA], 115893973 [IFNA]) -> IFNAR1 group
- FASLG -> FAS
- GZMB -> CASP3/104666783 [CASP3]; BID

Genes
- 104674750: LOW QUALITY PROTEIN: killer cell immunoglobulin-like receptor 3DL1 [K07980]
- 104681114: LOW QUALITY PROTEIN: killer cell immunoglobulin-like receptor 3DL1 [K07980]
- 104675314: LOW QUALITY PROTEIN: killer cell immunoglobulin-like receptor 3DL3 [K07980]
- 104672221: killer cell immunoglobulin-like receptor 3DS1 isoform X1 [K07980]
- 104675306: putative killer cell immunoglobulin-like receptor-like protein KIR3DX1 [K07980]
- 104675316: putative killer cell immunoglobulin-like receptor-like protein KIR3DX1 isoform X3 [K07980]
- KLRC1 (104668626): LOW QUALITY PROTEIN: NKG2-A/NKG2-B type II integral membrane protein [K06541]
- KLRD1 (104668620): natural killer cells antigen CD94 isoform X1 [K06516]
- PTPN6 (104680085): tyrosine-protein phosphatase non-receptor type 6 isoform X2 [K05697; EC 3.1.3.48]
- PTPN11 (104674419): tyrosine-protein phosphatase non-receptor type 11 isoform X2 [K07293; EC 3.1.3.48]
- ICAM1 (104670485): intercellular adhesion molecule 1 [K06490]
- ICAM2 (104675450): intercellular adhesion molecule 2 isoform X1 [K06523]
- ITGAL (104681602): LOW QUALITY PROTEIN: integrin alpha-L [K05718]
- ITGB2 (104659958): integrin beta-2 [K06464]
- PTK2B (104673947): protein-tyrosine kinase 2-beta isoform X1 [K05871; EC 2.7.10.2]
- VAV2 (104669784): guanine nucleotide exchange factor VAV2 [K05730]
- VAV1 (104665356): proto-oncogene vav [K05730]
- VAV3 (104671354): guanine nucleotide exchange factor VAV3 isoform X1 [K05730]
- RAC1 (104665823): ras-related C3 botulinum toxin substrate 1 [K04392]
- RAC2 (104682502): ras-related C3 botulinum toxin substrate 2 [K07860]
- RAC3 (104654979): ras-related C3 botulinum toxin substrate 3 isoform X1 [K07861]
- PAK1 (104664316): serine/threonine-protein kinase PAK 1 isoform X5 [K04409; EC 2.7.11.1]
- MAP2K1 (104662575): dual specificity mitogen-activated protein kinase kinase 1 [K04368; EC 2.7.12.2]
- MAP2K2 (104665487): dual specificity mitogen-activated protein kinase kinase 2 [K04369; EC 2.7.12.2]
- MAPK1 (104676897): mitogen-activated protein kinase 1 [K04371; EC 2.7.11.24]
- MAPK3 (104681150): LOW QUALITY PROTEIN: mitogen-activated protein kinase 3 [K04371; EC 2.7.11.24]
- TNF (104661913): tumor necrosis factor isoform X1 [K03156]
- CSF2 (104659848): granulocyte-macrophage colony-stimulating factor [K05427]
- IFNG (104664085): interferon gamma [K04687]
- 104668623: NKG2-C type II integral membrane protein isoform X2 [K24233]
- 104668625: NKG2-C type II integral membrane protein isoform X2 [K24233]
- NCR2 (104679038): LOW QUALITY PROTEIN: natural cytotoxicity triggering receptor 2 [K06742]
- TYROBP (104666669): TYRO protein tyrosine kinase-binding protein isoform X2 [K07992]
- LCK (104654761): tyrosine-protein kinase Lck isoform X2 [K05856; EC 2.7.10.2]
- 104664696: immunoglobulin heavy chain [K06856]
- 104674294: immunoglobulin heavy chain [K06856]
- 104677074: immunoglobulin heavy chain [K06856]
- 104671953: LOW QUALITY PROTEIN: low affinity immunoglobulin gamma Fc region receptor III [K06463]
- NCR1 (104674749): natural cytotoxicity triggering receptor 1 isoform X1 [K06741]
- NCR3 (104661915): natural cytotoxicity triggering receptor 3 isoform X3 [K06743]
- FCER1G (104665342): high affinity immunoglobulin epsilon receptor subunit gamma [K07983]
- CD247 (104668979): T-cell surface glycoprotein CD3 zeta chain isoform X3 [K06453]
- 104661474: tyrosine-protein kinase ZAP-70 [K07360; EC 2.7.10.2]
- SYK (104662008): tyrosine-protein kinase SYK isoform X1 [K05855; EC 2.7.10.2]
- LCP2 (104663606): lymphocyte cytosolic protein 2 [K07361]
- LAT (104682138): linker for activation of T-cells family member 1 isoform X1 [K07362]
- LAT2 (104681245): linker for activation of T-cells family member 2 [K26356]
- PLCG1 (104672220): 1-phosphatidylinositol 4,5-bisphosphate phosphodiesterase gamma-1 isoform X1 [K01116; EC 3.1.4.11]
- PLCG2 (104671624): 1-phosphatidylinositol 4,5-bisphosphate phosphodiesterase gamma-2 [K05859; EC 3.1.4.11]
- SH3BP2 (104678949): SH3 domain-binding protein 2 isoform X2 [K07984]
- PIK3CD (104663050): phosphatidylinositol 4,5-bisphosphate 3-kinase catalytic subunit delta isoform isoform X1 [K00922; EC 2.7.1.153]
- PIK3CB (104665061): phosphatidylinositol 4,5-bisphosphate 3-kinase catalytic subunit beta isoform isoform X1 [K00922; EC 2.7.1.153]
- PIK3CA (104670605): phosphatidylinositol 4,5-bisphosphate 3-kinase catalytic subunit alpha isoform [K00922; EC 2.7.1.153]
- PIK3R3 (104662124): phosphatidylinositol 3-kinase regulatory subunit gamma [K02649]
- PIK3R1 (104675620): phosphatidylinositol 3-kinase regulatory subunit alpha isoform X1 [K02649]
- PIK3R2 (104680672): phosphatidylinositol 3-kinase regulatory subunit beta [K02649]
- FYN (104668854): tyrosine-protein kinase Fyn isoform X1 [K05703; EC 2.7.10.2]
- SHC1 (104663483): SHC-transforming protein 1 isoform X1 [K06279]
- SHC3 (104668515): SHC-transforming protein 3 isoform X1 [K17448]
- SHC4 (104657941): SHC-transforming protein 4 [K17449]
- GRB2 (104681311): growth factor receptor-bound protein 2 [K04364]
- SOS1 (104663024): son of sevenless homolog 1 isoform X1 [K03099]
- SOS2 (104682751): son of sevenless homolog 2 isoform X1 [K03099]
- HRAS (104654600): GTPase HRas isoform X1 [K02833]
- KRAS (104670041): GTPase KRas isoform X1 [K07827]
- NRAS (104669078): GTPase NRas [K07828]
- ARAF (104664593): serine/threonine-protein kinase A-Raf [K08845; EC 2.7.11.1]
- BRAF (104659700): serine/threonine-protein kinase B-raf isoform X2 [K04365; EC 2.7.11.1]
- RAF1 (104673299): RAF proto-oncogene serine/threonine-protein kinase isoform X2 [K04366; EC 2.7.11.1]
- 104661906: MHC class I polypeptide-related sequence B [K07985]
- 104656725: MHC class I polypeptide-related sequence B-like [K07985]
- 104663743: UL16-binding protein 1 [K07986]
- 104678340: UL16-binding protein 2 [K07986]
- 104678341: UL16-binding protein 3-like [K07986]
- ULBP3 (104678343): UL16-binding protein 3 [K07986]
- 104676273: UL16-binding protein 2-like [K07986]
- 104678356: LOW QUALITY PROTEIN: UL16-binding protein 1 [K07986]
- 115897035: UL16-binding protein 1-like [K07986]
- 115897046: UL16-binding protein 1-like [K07986]
- 104663744: UL16-binding protein 1-like [K07986]
- 104668621: NKG2-D type II integral membrane protein [K06728]
- HCST (104666667): hematopoietic cell signal transducer isoform X1 [K07988]
- CD48 (104660389): CD48 antigen isoform X1 [K06479]
- CD244 (104674092): natural killer cell receptor 2B4 isoform X2 [K06582]
- PPP3CC (104663969): serine/threonine-protein phosphatase 2B catalytic subunit gamma isoform isoform X1 [K04348; EC 3.1.3.16]
- PPP3CA (104663623): serine/threonine-protein phosphatase 2B catalytic subunit alpha isoform isoform X1 [K04348; EC 3.1.3.16]
- PPP3CB (104669965): serine/threonine-protein phosphatase 2B catalytic subunit beta isoform isoform X1 [K04348; EC 3.1.3.16]
- PPP3R1 (104675975): calcineurin subunit B type 1 isoform X1 [K06268]
- PPP3R2 (104670806): calcineurin subunit B type 2 [K06268]
- 104653917: calcineurin subunit B type 1 [K06268]
- NFATC1 (104667797): LOW QUALITY PROTEIN: nuclear factor of activated T-cells, cytoplasmic 1 [K04446]
- NFATC2 (104662367): nuclear factor of activated T-cells, cytoplasmic 2 isoform X1 [K17332]
- PRKCA (104675428): protein kinase C alpha type isoform X1 [K02677; EC 2.7.11.13]
- PRKCB (104665907): protein kinase C beta type isoform X1 [K19662; EC 2.7.11.13]
- PRKCG (104676027): protein kinase C gamma type isoform X1 [K19663; EC 2.7.11.13]
- SH2D1B (104663734): SH2 domain-containing protein 1B [K07989]
- SH2D1A (104679567): SH2 domain-containing protein 1A [K07990]
- IFNGR1 (104675021): interferon gamma receptor 1 [K05132]
- IFNGR2 (104658778): interferon gamma receptor 2 isoform X1 [K05133]
- 104670273: interferon alpha [K05414]
- IFNA8 (104670275): interferon alpha-8 [K05414]
- 104670276: interferon alpha [K05414]
- IFNA6 (104670278): interferon alpha-6 [K05414]
- 104670280: interferon alpha [K05414]
- 104670290: interferon alpha [K05414]
- 104670292: interferon alpha [K05414]
- 104680728: interferon alpha [K05414]
- 115893964: interferon alpha [K05414]
- 115893973: interferon alpha [K05414]
- IFNB1 (104670295): interferon beta [K05415]
- IFNAR1 (104658750): interferon alpha/beta receptor 1 isoform X1 [K05130]
- IFNAR2 (104658748): interferon alpha/beta receptor 2 isoform X1 [K05131]
- TNFSF10 (104657165): tumor necrosis factor ligand superfamily member 10 isoform X1 [K04721]
- TNFRSF10A (104663984): tumor necrosis factor receptor superfamily member 10A [K04722]
- TNFRSF10B (104663979): tumor necrosis factor receptor superfamily member 10B isoform X1 [K04722]
- FASLG (104669600): tumor necrosis factor ligand superfamily member 6 [K04389]
- FAS (104675147): tumor necrosis factor receptor superfamily member 6 isoform X1 [K04390]
- GZMB (104662660): granzyme B [K01353; EC 3.4.21.79]
- PRF1 (104661986): perforin-1 [K07818]
- 104666783: caspase-3-like [K02187; EC 3.4.22.56]
- CASP3 (104673791): caspase-3 [K02187; EC 3.4.22.56]
- BID (104676299): BH3-interacting domain death agonist isoform X1 [K04726]
- RAET1E (104676268): retinoic acid early transcript 1E [K07987]
- RAET1G (104676269): UL-16 binding protein 5 [K07987]
- 104676270: uncharacterized protein LOC104676270 isoform X1 [K07987]

Compounds on the reference map, across all species
Calcium cation; Diacylglycerol; D-myo-Inositol 1,4,5-trisphosphate; Phosphatidylinositol-3,4,5-trisphosphate

Related pathways
- MAPK signaling pathway; Calcium signaling pathway; Cytokine-cytokine receptor interaction; Apoptosis; JAK-STAT signaling pathway
